Organism: Oryza brachyantha
Source: MapMan bin assignment (PLAZA 5.0)

Genes assigned to this bin (1):
- LOC102717305 (sodium/hydrogen exchanger 8)

MapMan bin: External stimuli response > salinity > SOS (Salt Overly Sensitive) signalling pathway > sodium:proton antiporter (SOS1)
Identifier: 26.6.1.2
Parent bin: External stimuli response > salinity > SOS (Salt Overly Sensitive) signalling pathway
